A KEGG organism pathway
Organism: Carassius auratus (goldfish) (Eukaryotes > Animals > Fishes > Cypriniformes)
Projected from a reference pathway through KEGG orthologs, so not all of it need apply to this organism.

## Reaction sequence 1
1. [Protein]-L-serine => (Xyl)1 (Ser)1. UDP-D-xylose + [Protein]-L-serine <=> UDP + G00154 (R05925, EC 2.4.2.26). Catalysed by protein xylosyltransferase: 113043299, xylt2 (113046586), 113046962, 113052725.
2. (Xyl)1 (Ser)1 => (Gal)1 (Xyl)1 (Ser)1. UDP-D-galactose + G00154 <=> UDP + G00155 (R05926, EC 2.4.1.133). Catalysed by xylosylprotein 4-beta-galactosyltransferase: 113057813, 113089580, 113114258.
3. (Gal)1 (Xyl)1 (Ser)1 => (Gal)2 (Xyl)1 (Ser)1. UDP-D-galactose + G00155 <=> UDP + G00156 (R05927, EC 2.4.1.134). Catalysed by galactosylxylosylprotein 3-beta-galactosyltransferase: 113055100, b3galt6 (113069397).
4. (Gal)2 (Xyl)1 (Ser)1 => (Gal)2 (GlcA)1 (Xyl)1 (Ser)1. UDP-D-glucuronate + G00156 <=> UDP + G00157 (R05928, EC 2.4.1.135). Catalysed by galactosylgalactosylxylosylprotein 3-beta-glucuronosyltransferase 3: 113052095, 113105829.

## Reaction sequence 2
1. (Gal)2 (GlcA)1 (Xyl)1 (Ser)1 => (Gal)2 (GlcA)1 (GlcNAc)1 (Xyl)1 (Ser)1. UDP-N-acetyl-D-glucosamine + G00157 <=> UDP + G00162 (R05930, EC 2.4.1.223). Catalysed by alpha-1,4-N-acetylglucosaminyltransferase EXTL2: extl2 (113046026); alpha-1,4-N-acetylglucosaminyltransferase EXTL3: 113068614, extl3 (113120607).
2. (Gal)2 (GlcA)1 (GlcNAc)1 (Xyl)1 (Ser)1 => (Gal)2 (GlcA)2 (GlcNAc)1 (Xyl)1 (Ser)1. UDP-D-glucuronate + G00162 <=> UDP + G00163 (R05935, EC 2.4.1.225). Catalysed by glucuronyl/N-acetylglucosaminyl transferase EXT1: 113062235, 113062294, 113062301, 113063437, 113073234, 113083119, ext1a (113115689), 113119245, ext1b (113119254), 113121224; glucuronyl/N-acetylglucosaminyl transferase EXT2: 113052033, 113105758.
3. (Gal)2 (GlcA)2 (GlcNAc)1 (Xyl)1 (Ser)1 => (Gal)2 (GlcA)2 (GlcNAc)2 (Xyl)1 (Ser)1. UDP-N-acetyl-D-glucosamine + G00163 <=> UDP + G00164 (R05936, EC 2.4.1.224). Catalysed by alpha-1,4-N-acetylglucosaminyltransferase EXTL3: 113068614, extl3.

## Further reactions
  G00164 + UDP-D-glucuronate <=> G00165 + UDP (R10138, EC 2.4.1.225). Catalysed by glucuronyl/N-acetylglucosaminyl transferase EXT1: 113062235, 113062294, 113062301, 113063437, 113073234, 113083119, ext1a, 113119245, ext1b, 113121224; glucuronyl/N-acetylglucosaminyl transferase EXT2: 113052033, 113105758.
  G00165 + UDP-N-acetyl-D-glucosamine <=> G13062 + UDP (R10139, EC 2.4.1.224). Catalysed by glucuronyl/N-acetylglucosaminyl transferase EXT1: 113062235, 113062294, 113062301, 113063437, 113073234, 113083119, ext1a, 113119245, ext1b, 113121224; glucuronyl/N-acetylglucosaminyl transferase EXT2: 113052033, 113105758.

## Other genes on the map
  113048874: heparan sulfate glucosamine 3-O-sulfotransferase 1-like [K01024; EC 2.8.2.23]
  113058088: heparan sulfate glucosamine 3-O-sulfotransferase 1-like [K01024; EC 2.8.2.23]
  113075251: heparan sulfate glucosamine 3-O-sulfotransferase 1-like [K01024; EC 2.8.2.23]
  113077850: heparan sulfate glucosamine 3-O-sulfotransferase 1-like [K01024; EC 2.8.2.23]
  113081201: heparan sulfate glucosamine 3-O-sulfotransferase 1-like [K01024; EC 2.8.2.23]
  113084143: heparan sulfate glucosamine 3-O-sulfotransferase 1-like [K01024; EC 2.8.2.23]
  113098778: heparan sulfate glucosamine 3-O-sulfotransferase 1-like [K01024; EC 2.8.2.23]
  113103091: heparan sulfate glucosamine 3-O-sulfotransferase 1-like [K01024; EC 2.8.2.23]
  113112310: heparan sulfate glucosamine 3-O-sulfotransferase 1-like [K01024; EC 2.8.2.23]
  113114399: heparan sulfate glucosamine 3-O-sulfotransferase 1-like [K01024; EC 2.8.2.23]
  113114401: heparan sulfate glucosamine 3-O-sulfotransferase 1-like [K01024; EC 2.8.2.23]
  glcea (113043709): D-glucuronyl C5-epimerase B-like [K01793; EC 5.1.3.17]
  113052345: D-glucuronyl C5-epimerase B-like [K01793; EC 5.1.3.17]
  113079266: D-glucuronyl C5-epimerase B-like [K01793; EC 5.1.3.17]
  glceb (113106000): D-glucuronyl C5-epimerase B [K01793; EC 5.1.3.17]
  hs2st1a (113045838): heparan sulfate 2-O-sulfotransferase 1-like [K02513; EC 2.8.2.-]
  113050641: heparan sulfate 2-O-sulfotransferase 1 [K02513; EC 2.8.2.-]
  113098678: heparan sulfate 2-O-sulfotransferase 1-like [K02513; EC 2.8.2.-]
  113116156: heparan sulfate 2-O-sulfotransferase 1-like [K02513; EC 2.8.2.-]
  113117007: heparan sulfate 2-O-sulfotransferase 1-like [K02513; EC 2.8.2.-]
  113042493: heparan-sulfate 6-O-sulfotransferase 1-B [K02514; EC 2.8.2.-]
  hs6st1a (113045130): heparan-sulfate 6-O-sulfotransferase 1-A [K02514; EC 2.8.2.-]
  113066146: heparan-sulfate 6-O-sulfotransferase 1-B-like [K02514; EC 2.8.2.-]
  113120041: heparan-sulfate 6-O-sulfotransferase 1-A-like [K02514; EC 2.8.2.-]
  113038402: bifunctional heparan sulfate N-deacetylase\/N-sulfotransferase 1-like [K02576; EC 3.5.1.-, 2.8.2.8]
  113063991: bifunctional heparan sulfate N-deacetylase\/N-sulfotransferase 1-like [K02576; EC 3.5.1.-, 2.8.2.8]
  ndst1a (113113648): bifunctional heparan sulfate N-deacetylase\/N-sulfotransferase 1-like [K02576; EC 3.5.1.-, 2.8.2.8]
  113056010: bifunctional heparan sulfate N-deacetylase\/N-sulfotransferase 2-like isoform X1 [K02577; EC 3.5.1.-, 2.8.2.8]
  113056016: bifunctional heparan sulfate N-deacetylase\/N-sulfotransferase 2-like [K02577; EC 3.5.1.-, 2.8.2.8]
  ndst2a (113057302): bifunctional heparan sulfate N-deacetylase\/N-sulfotransferase 2-like [K02577; EC 3.5.1.-, 2.8.2.8]
  113111627: bifunctional heparan sulfate N-deacetylase\/N-sulfotransferase 2-like [K02577; EC 3.5.1.-, 2.8.2.8]
  113112730: bifunctional heparan sulfate N-deacetylase\/N-sulfotransferase 2-like isoform X1 [K02577; EC 3.5.1.-, 2.8.2.8]
  ndst3 (113044221): bifunctional heparan sulfate N-deacetylase\/N-sulfotransferase 4-like isoform X1 [K02579; EC 3.5.1.-, 2.8.2.8]
  113077424: LOW QUALITY PROTEIN: bifunctional heparan sulfate N-deacetylase\/N-sulfotransferase 4-like [K02579; EC 3.5.1.-, 2.8.2.8]
  113106871: bifunctional heparan sulfate N-deacetylase\/N-sulfotransferase 4-like [K02579; EC 3.5.1.-, 2.8.2.8]
  hs3st2 (113049787): heparan sulfate glucosamine 3-O-sulfotransferase 2-like [K07808; EC 2.8.2.29]
  113071519: heparan sulfate glucosamine 3-O-sulfotransferase 2-like [K07808; EC 2.8.2.29]
  113077348: heparan sulfate glucosamine 3-O-sulfotransferase 2-like [K07808; EC 2.8.2.29]
  hs3st3b1a (113051421): heparan sulfate glucosamine 3-O-sulfotransferase 3B1-like [K07809; EC 2.8.2.30]
  113055429: LOW QUALITY PROTEIN: heparan sulfate glucosamine 3-O-sulfotransferase 3A1-like [K07809; EC 2.8.2.30]
  113067705: heparan sulfate glucosamine 3-O-sulfotransferase 3B1-like [K07809; EC 2.8.2.30]
  113078281: heparan sulfate glucosamine 3-O-sulfotransferase 3B1-like [K07809; EC 2.8.2.30]
  113082400: heparan sulfate glucosamine 3-O-sulfotransferase 3B1-like [K07809; EC 2.8.2.30]
  113082401: heparan sulfate glucosamine 3-O-sulfotransferase 3A1-like [K07809; EC 2.8.2.30]
  113104868: heparan sulfate glucosamine 3-O-sulfotransferase 3B1-like [K07809; EC 2.8.2.30]
  113111666: heparan sulfate glucosamine 3-O-sulfotransferase 3A1-like [K07809; EC 2.8.2.30]
  113111668: heparan sulfate glucosamine 3-O-sulfotransferase 3B1-like [K07809; EC 2.8.2.30]
  hs3st3l (113112020): heparan sulfate glucosamine 3-O-sulfotransferase 3B1-like [K07809; EC 2.8.2.30]
  113057954: heparan-sulfate 6-O-sulfotransferase 2-like isoform X1 [K08102; EC 2.8.2.-]
  113114152: heparan-sulfate 6-O-sulfotransferase 2 [K08102; EC 2.8.2.-]
  113050922: heparan-sulfate 6-O-sulfotransferase 3-B-like [K08103; EC 2.8.2.-]
  113053752: heparan-sulfate 6-O-sulfotransferase 3-B-like [K08103; EC 2.8.2.-]
  113076079: heparan-sulfate 6-O-sulfotransferase 3-B-like [K08103; EC 2.8.2.-]
  113091573: heparan-sulfate 6-O-sulfotransferase 3-B-like [K08103; EC 2.8.2.-]
  hs6st3b (113108676): heparan-sulfate 6-O-sulfotransferase 3-B [K08103; EC 2.8.2.-]
  hs3st5 (113121288): heparan sulfate glucosamine 3-O-sulfotransferase 5 [K08104; EC 2.8.2.23]

Name of this pathway: Glycosaminoglycan biosynthesis - heparan sulfate / heparin - Carassius auratus (goldfish)
KEGG pathway caua00534
Class: Metabolism > Glycan biosynthesis and metabolism

## Modules complete in this genome
  Glycosaminoglycan biosynthesis, linkage tetrasaccharide (M00057)
  Glycosaminoglycan biosynthesis, heparan sulfate backbone (M00059)
